# OMERI02G25780 targets (part 3 of 5)

Organism: Oryza meridionalis
Source: PlantRegMap
Method: promoter scan with the factor's binding motif, no further support

Genes with the motif in their promoter, continued:
OMERI04G03150, OMERI04G03160, OMERI04G03240, OMERI04G03300, OMERI04G03330, OMERI04G03420, OMERI04G03450, OMERI04G03530, OMERI04G03560, OMERI04G03570, OMERI04G03640, OMERI04G03650, OMERI04G03680, OMERI04G03730, OMERI04G03770, OMERI04G03780, OMERI04G03850, OMERI04G03930, OMERI04G03960, OMERI04G03980, OMERI04G04020, OMERI04G04060, OMERI04G04070, OMERI04G04120, OMERI04G04170,
OMERI04G04200, OMERI04G04230, OMERI04G04240, OMERI04G04250, OMERI04G04340, OMERI04G04360, OMERI04G04370, OMERI04G04420, OMERI04G04440, OMERI04G04450, OMERI04G04580, OMERI04G04600, OMERI04G04620, OMERI04G04640, OMERI04G04700, OMERI04G04730, OMERI04G04750, OMERI04G04770, OMERI04G04790, OMERI04G04840, OMERI04G04870, OMERI04G04910, OMERI04G04920, OMERI04G04940, OMERI04G04960,
OMERI04G04980, OMERI04G04990, OMERI04G05000, OMERI04G05020, OMERI04G05030, OMERI04G05090, OMERI04G05100, OMERI04G05190, OMERI04G05260, OMERI04G05280, OMERI04G05290, OMERI04G05320, OMERI04G05330, OMERI04G05370, OMERI04G05430, OMERI04G05450, OMERI04G05490, OMERI04G05500, OMERI04G05550, OMERI04G05590, OMERI04G05630, OMERI04G05660, OMERI04G05680, OMERI04G05720, OMERI04G05730,
OMERI04G05740, OMERI04G05760, OMERI04G05780, OMERI04G05790, OMERI04G05800, OMERI04G05840, OMERI04G05850, OMERI04G06030, OMERI04G06070, OMERI04G06120, OMERI04G06140, OMERI04G06180, OMERI04G06190, OMERI04G06210, OMERI04G06220, OMERI04G06230, OMERI04G06240, OMERI04G06300, OMERI04G06430, OMERI04G06440, OMERI04G06550, OMERI04G06580, OMERI04G06650, OMERI04G06670, OMERI04G06700,
OMERI04G06710, OMERI04G06720, OMERI04G06740, OMERI04G06870, OMERI04G06880, OMERI04G06890, OMERI04G06910, OMERI04G06970, OMERI04G06990, OMERI04G07010, OMERI04G07080, OMERI04G07090, OMERI04G07110, OMERI04G07120, OMERI04G07130, OMERI04G07140, OMERI04G07170, OMERI04G07180, OMERI04G07190, OMERI04G07220, OMERI04G07280, OMERI04G07290, OMERI04G07300, OMERI04G07310, OMERI04G07320,
OMERI04G07370, OMERI04G07390, OMERI04G07420, OMERI04G07440, OMERI04G07490, OMERI04G07500, OMERI04G07560, OMERI04G07640, OMERI04G07680, OMERI04G07690, OMERI04G07700, OMERI04G07710, OMERI04G07720, OMERI04G07790, OMERI04G07820, OMERI04G07840, OMERI04G07850, OMERI04G07860, OMERI04G07870, OMERI04G07890, OMERI04G07910, OMERI04G07920, OMERI04G07930, OMERI04G07960, OMERI04G07970,
OMERI04G07980, OMERI04G07990, OMERI04G08050, OMERI04G08100, OMERI04G08130, OMERI04G08170, OMERI04G08240, OMERI04G08250, OMERI04G08340, OMERI04G08360, OMERI04G08460, OMERI04G08510, OMERI04G08520, OMERI04G08530, OMERI04G08570, OMERI04G08740, OMERI04G08770, OMERI04G08830, OMERI04G08880, OMERI04G08890, OMERI04G08900, OMERI04G08910, OMERI04G08920, OMERI04G08930, OMERI04G08940,
OMERI04G08960, OMERI04G09030, OMERI04G09070, OMERI04G09100, OMERI04G09140, OMERI04G09150, OMERI04G09180, OMERI04G09210, OMERI04G09230, OMERI04G09260, OMERI04G09270, OMERI04G09290, OMERI04G09300, OMERI04G09340, OMERI04G09370, OMERI04G09390, OMERI04G09430, OMERI04G09450, OMERI04G09470, OMERI04G09490, OMERI04G09510, OMERI04G09530, OMERI04G09540, OMERI04G09550, OMERI04G09580,
OMERI04G09600, OMERI04G09620, OMERI04G09670, OMERI04G09680, OMERI04G09690, OMERI04G09700, OMERI04G09760, OMERI04G09770, OMERI04G09780, OMERI04G09810, OMERI04G09840, OMERI04G09850, OMERI04G09900, OMERI04G09940, OMERI04G10030, OMERI04G10040, OMERI04G10050, OMERI04G10060, OMERI04G10070, OMERI04G10090, OMERI04G10140, OMERI04G10150, OMERI04G10170, OMERI04G10200, OMERI04G10240,
OMERI04G10260, OMERI04G10310, OMERI04G10360, OMERI04G10370, OMERI04G10420, OMERI04G10490, OMERI04G10530, OMERI04G10540, OMERI04G10560, OMERI04G10580, OMERI04G10620, OMERI04G10660, OMERI04G10680, OMERI04G10690, OMERI04G10750, OMERI04G10810, OMERI04G10820, OMERI04G10830, OMERI04G10920, OMERI04G10930, OMERI04G10970, OMERI04G11010, OMERI04G11040, OMERI04G11050, OMERI04G11060,
OMERI04G11140, OMERI04G11170, OMERI04G11200, OMERI04G11230, OMERI04G11250, OMERI04G11280, OMERI04G11470, OMERI04G11520, OMERI04G11530, OMERI04G11560, OMERI04G11570, OMERI04G11590, OMERI04G11730, OMERI04G11750, OMERI04G11760, OMERI04G11770, OMERI04G11780, OMERI04G11790, OMERI04G11810, OMERI04G11860, OMERI04G11880, OMERI04G11910, OMERI04G11940, OMERI04G11950, OMERI04G11970,
OMERI04G11990, OMERI04G12000, OMERI04G12010, OMERI04G12020, OMERI04G12040, OMERI04G12060, OMERI04G12110, OMERI04G12140, OMERI04G12160, OMERI04G12170, OMERI04G12220, OMERI04G12240, OMERI04G12270, OMERI04G12300, OMERI04G12320, OMERI04G12330, OMERI04G12350, OMERI04G12360, OMERI04G12370, OMERI04G12390, OMERI04G12430, OMERI04G12440, OMERI04G12460, OMERI04G12470, OMERI04G12560,
OMERI04G12570, OMERI04G12680, OMERI04G12720, OMERI04G12730, OMERI04G12770, OMERI04G12780, OMERI04G12800, OMERI04G12870, OMERI04G12890, OMERI04G12900, OMERI04G12950, OMERI04G12960, OMERI04G13020, OMERI04G13070, OMERI04G13170, OMERI04G13190, OMERI04G13210, OMERI04G13300, OMERI04G13330, OMERI04G13350, OMERI04G13410, OMERI04G13420, OMERI04G13510, OMERI04G13540, OMERI04G13550,
OMERI04G13590, OMERI04G13600, OMERI04G13680, OMERI04G13690, OMERI04G13760, OMERI04G13780, OMERI04G13860, OMERI04G13870, OMERI04G13880, OMERI04G13990, OMERI04G14030, OMERI04G14070, OMERI04G14090, OMERI04G14110, OMERI04G14120, OMERI04G14140, OMERI04G14150, OMERI04G14170, OMERI04G14210, OMERI04G14230, OMERI04G14240, OMERI04G14250, OMERI04G14330, OMERI04G14350, OMERI04G14380,
OMERI04G14390, OMERI04G14400, OMERI04G14410, OMERI04G14440, OMERI04G14500, OMERI04G14510, OMERI04G14540, OMERI04G14560, OMERI04G14570, OMERI04G14660, OMERI04G14730, OMERI04G14740, OMERI04G14810, OMERI04G14830, OMERI04G14860, OMERI04G14870, OMERI04G14970, OMERI04G14980, OMERI04G15000, OMERI04G15070, OMERI04G15110, OMERI04G15170, OMERI04G15200, OMERI04G15220, OMERI04G15230,
OMERI04G15260, OMERI04G15280, OMERI04G15340, OMERI04G15350, OMERI04G15380, OMERI04G15390, OMERI04G15400, OMERI04G15410, OMERI04G15430, OMERI04G15450, OMERI04G15460, OMERI04G15480, OMERI04G15500, OMERI04G15530, OMERI04G15540, OMERI04G15610, OMERI04G15620, OMERI04G15630, OMERI04G15640, OMERI04G15650, OMERI04G15660, OMERI04G15690, OMERI04G15720, OMERI04G15740, OMERI04G15760,
OMERI04G15770, OMERI04G15780, OMERI04G15790, OMERI04G15820, OMERI04G15850, OMERI04G15910, OMERI04G15920, OMERI04G16010, OMERI04G16060, OMERI04G16070, OMERI04G16080, OMERI04G16090, OMERI04G16160, OMERI04G16190, OMERI04G16210, OMERI04G16230, OMERI04G16250, OMERI04G16280, OMERI04G16310, OMERI04G16390, OMERI04G16410, OMERI04G16420, OMERI04G16450, OMERI04G16490, OMERI04G16510,
OMERI04G16560, OMERI04G16600, OMERI04G16670, OMERI04G16740, OMERI04G16750, OMERI04G16790, OMERI04G16830, OMERI04G16940, OMERI04G16960, OMERI04G17020, OMERI04G17060, OMERI04G17090, OMERI04G17100, OMERI04G17120, OMERI04G17130, OMERI04G17140, OMERI04G17170, OMERI04G17230, OMERI04G17240, OMERI04G17260, OMERI04G17290, OMERI04G17360, OMERI04G17370, OMERI04G17390, OMERI04G17400,
OMERI04G17460, OMERI04G17490, OMERI04G17530, OMERI04G17610, OMERI04G17630, OMERI04G17660, OMERI04G17670, OMERI04G17680, OMERI04G17690, OMERI04G17700, OMERI04G17830, OMERI04G17860, OMERI04G17870, OMERI04G17910, OMERI04G17970, OMERI04G18080, OMERI04G18090, OMERI04G18200, OMERI04G18220, OMERI04G18240, OMERI04G18270, OMERI04G18340, OMERI04G18390, OMERI04G18440, OMERI04G18470,
OMERI04G18530, OMERI04G18570, OMERI04G18580, OMERI04G18690, OMERI04G18750, OMERI04G18760, OMERI04G18800, OMERI04G18830, OMERI04G18870, OMERI04G18970, OMERI04G19000, OMERI04G19020, OMERI04G19130, OMERI04G19150, OMERI04G19220, OMERI04G19280, OMERI04G19330, OMERI04G19340, OMERI04G19390, OMERI04G19420, OMERI04G19440, OMERI04G19450, OMERI04G19460, OMERI04G19510, OMERI04G19530,
OMERI04G19540, OMERI04G19570, OMERI04G19590, OMERI04G19600, OMERI04G19640, OMERI04G19650, OMERI04G19750, OMERI04G19770, OMERI04G19890, OMERI04G20000, OMERI04G20060, OMERI04G20120, OMERI04G20170, OMERI04G20230, OMERI04G20240, OMERI04G20250, OMERI04G20280, OMERI04G20300, OMERI04G20340, OMERI04G20360, OMERI04G20410, OMERI04G20450, OMERI04G20480, OMERI04G20500, OMERI04G20640,
OMERI04G20660, OMERI04G20690, OMERI04G20710, OMERI04G20730, OMERI04G20790, OMERI04G20800, OMERI04G20850, OMERI04G20860, OMERI04G20870, OMERI04G20940, OMERI04G20960, OMERI04G21020, OMERI04G21040, OMERI04G21050, OMERI04G21070, OMERI04G21130, OMERI04G21170, OMERI04G21190, OMERI04G21200, OMERI04G21230, OMERI04G21240, OMERI04G21370, OMERI04G21460, OMERI04G21480, OMERI04G21500,
OMERI04G21510, OMERI04G21520, OMERI04G21540, OMERI04G21560, OMERI04G21580, OMERI04G21590, OMERI04G21620, OMERI04G21630, OMERI04G21670, OMERI04G21690, OMERI04G21710, OMERI04G21730, OMERI04G21740, OMERI04G21760, OMERI04G21790, OMERI04G21820, OMERI04G21850, OMERI04G21880, OMERI04G21910, OMERI04G21950, OMERI04G21990, OMERI04G22000, OMERI04G22010, OMERI04G22020, OMERI04G22120,
OMERI04G22130, OMERI04G22170, OMERI04G22240, OMERI04G22290, OMERI04G22340, OMERI04G22380, OMERI04G22490, OMERI04G22550, OMERI04G22570, OMERI04G22610, OMERI04G22620, OMERI04G22650, OMERI04G22700, OMERI04G22720, OMERI04G22750, OMERI04G22810, OMERI04G22830, OMERI04G22870, OMERI04G22890, OMERI04G22920, OMERI04G22930, OMERI04G22940, OMERI04G22950, OMERI04G22990, OMERI04G23000,
OMERI04G23020, OMERI04G23030, OMERI04G23060, OMERI04G23080, OMERI04G23110, OMERI04G23140, OMERI04G23160, OMERI04G23230, OMERI04G23240, OMERI04G23260, OMERI04G23280, OMERI04G23290, OMERI04G23340, OMERI04G23450, OMERI04G23460, OMERI04G23490, OMERI04G23530, OMERI04G23600, OMERI04G23660, OMERI04G23670, OMERI04G23760, OMERI04G23770, OMERI04G23800, OMERI04G23830, OMERI04G23900,
OMERI04G23910, OMERI04G23940, OMERI04G23950, OMERI04G24000, OMERI04G24040, OMERI04G24060, OMERI04G24070, OMERI04G24100, OMERI04G24130, OMERI04G24180, OMERI04G24190, OMERI04G24220, OMERI04G24310, OMERI04G24320, OMERI04G24410, OMERI04G24440, OMERI04G24460, OMERI04G24470, OMERI04G24480, OMERI04G24540, OMERI04G24550, OMERI04G24560, OMERI04G24650, OMERI04G24670, OMERI04G24730,
OMERI04G24750, OMERI04G24760, OMERI04G24770, OMERI04G24780, OMERI04G24850, OMERI04G24910, OMERI04G24950, OMERI04G24980, OMERI04G25010, OMERI04G25020, OMERI04G25040, OMERI04G25050, OMERI04G25080, OMERI04G25240, OMERI04G25270, OMERI04G25290, OMERI04G25310, OMERI04G25340, OMERI04G25360, OMERI04G25380, OMERI04G25430, OMERI04G25470, OMERI04G25490, OMERI04G25600, OMERI04G25640,
OMERI04G25690, OMERI04G25830, OMERI04G25850, OMERI04G25950, OMERI04G25970, OMERI04G26010, OMERI04G26030, OMERI04G26070, OMERI04G26080, OMERI04G26140, OMERI04G26180, OMERI04G26190, OMERI04G26200, OMERI04G26210, OMERI04G26230, OMERI04G26260, OMERI05G00020, OMERI05G00030, OMERI05G00040, OMERI05G00100, OMERI05G00130, OMERI05G00160, OMERI05G00170, OMERI05G00220, OMERI05G00270,
OMERI05G00290, OMERI05G00390, OMERI05G00400, OMERI05G00420, OMERI05G00430, OMERI05G00460, OMERI05G00490, OMERI05G00500, OMERI05G00540, OMERI05G00590, OMERI05G00640, OMERI05G00700, OMERI05G00710, OMERI05G00750, OMERI05G00770, OMERI05G00790, OMERI05G00800, OMERI05G00810, OMERI05G00820, OMERI05G00830, OMERI05G00850, OMERI05G00890, OMERI05G00920, OMERI05G00960, OMERI05G00980,
OMERI05G01000, OMERI05G01060, OMERI05G01100, OMERI05G01150, OMERI05G01170, OMERI05G01200, OMERI05G01240, OMERI05G01260, OMERI05G01270, OMERI05G01280, OMERI05G01290, OMERI05G01300, OMERI05G01320, OMERI05G01340, OMERI05G01350, OMERI05G01360, OMERI05G01370, OMERI05G01460, OMERI05G01480, OMERI05G01500, OMERI05G01610, OMERI05G01640, OMERI05G01670, OMERI05G01710, OMERI05G01730,
OMERI05G01740, OMERI05G01770, OMERI05G01780, OMERI05G01800, OMERI05G01820, OMERI05G01880, OMERI05G01900, OMERI05G01940, OMERI05G01950, OMERI05G01980, OMERI05G02020, OMERI05G02040, OMERI05G02050, OMERI05G02080, OMERI05G02120, OMERI05G02140, OMERI05G02170, OMERI05G02230, OMERI05G02310, OMERI05G02320, OMERI05G02340, OMERI05G02350, OMERI05G02430, OMERI05G02510, OMERI05G02520,
OMERI05G02580, OMERI05G02590, OMERI05G02600, OMERI05G02640, OMERI05G02650, OMERI05G02660, OMERI05G02710, OMERI05G02740, OMERI05G02750, OMERI05G02790, OMERI05G02800, OMERI05G02810, OMERI05G02870, OMERI05G02900, OMERI05G02920, OMERI05G02990, OMERI05G03000, OMERI05G03010, OMERI05G03020, OMERI05G03040, OMERI05G03070, OMERI05G03080, OMERI05G03100, OMERI05G03150, OMERI05G03180,
OMERI05G03190, OMERI05G03200, OMERI05G03220, OMERI05G03230, OMERI05G03240, OMERI05G03290, OMERI05G03320, OMERI05G03350, OMERI05G03360, OMERI05G03390, OMERI05G03400, OMERI05G03420, OMERI05G03480, OMERI05G03500, OMERI05G03520, OMERI05G03530, OMERI05G03550, OMERI05G03570, OMERI05G03580, OMERI05G03590, OMERI05G03620, OMERI05G03640, OMERI05G03650, OMERI05G03670, OMERI05G03680,
OMERI05G03730, OMERI05G03790, OMERI05G03850, OMERI05G03860, OMERI05G03870, OMERI05G03900, OMERI05G03920, OMERI05G03930, OMERI05G03970, OMERI05G03980, OMERI05G03990, OMERI05G04050, OMERI05G04080, OMERI05G04090, OMERI05G04210, OMERI05G04220, OMERI05G04230, OMERI05G04240, OMERI05G04380, OMERI05G04400, OMERI05G04510, OMERI05G04520, OMERI05G04600, OMERI05G04650, OMERI05G04660,
OMERI05G04700, OMERI05G04710, OMERI05G04740, OMERI05G04750, OMERI05G04780, OMERI05G04830, OMERI05G04840, OMERI05G04850, OMERI05G04870, OMERI05G04880, OMERI05G04890, OMERI05G05010, OMERI05G05020, OMERI05G05030, OMERI05G05080, OMERI05G05090, OMERI05G05100, OMERI05G05120, OMERI05G05150, OMERI05G05160, OMERI05G05170, OMERI05G05180, OMERI05G05280, OMERI05G05330, OMERI05G05340,
OMERI05G05350, OMERI05G05380, OMERI05G05390, OMERI05G05430, OMERI05G05440, OMERI05G05460, OMERI05G05470, OMERI05G05500, OMERI05G05510, OMERI05G05560, OMERI05G05580, OMERI05G05760, OMERI05G05810, OMERI05G05820, OMERI05G05830, OMERI05G05870, OMERI05G05950, OMERI05G06020, OMERI05G06030, OMERI05G06060, OMERI05G06120, OMERI05G06140, OMERI05G06150, OMERI05G06160, OMERI05G06200,
OMERI05G06230, OMERI05G06260, OMERI05G06370, OMERI05G06380, OMERI05G06430, OMERI05G06440, OMERI05G06480, OMERI05G06490, OMERI05G06580, OMERI05G06610, OMERI05G06690, OMERI05G06700, OMERI05G06710, OMERI05G06770, OMERI05G06880, OMERI05G06890, OMERI05G06900, OMERI05G06940, OMERI05G06950, OMERI05G06970, OMERI05G06980, OMERI05G07010, OMERI05G07080, OMERI05G07120, OMERI05G07140,
OMERI05G07190, OMERI05G07300, OMERI05G07310, OMERI05G07320, OMERI05G07330, OMERI05G07340, OMERI05G07350, OMERI05G07390, OMERI05G07420, OMERI05G07490, OMERI05G07500, OMERI05G07600, OMERI05G07670, OMERI05G07690, OMERI05G07720, OMERI05G07750, OMERI05G07770, OMERI05G07780, OMERI05G07870, OMERI05G07910, OMERI05G07960, OMERI05G07990, OMERI05G08010, OMERI05G08020, OMERI05G08070,
OMERI05G08090, OMERI05G08110, OMERI05G08120, OMERI05G08130, OMERI05G08150, OMERI05G08220, OMERI05G08290, OMERI05G08310, OMERI05G08370, OMERI05G08380, OMERI05G08420, OMERI05G08440, OMERI05G08460, OMERI05G08490, OMERI05G08590, OMERI05G08680, OMERI05G08720, OMERI05G08770, OMERI05G08810, OMERI05G08820, OMERI05G08860, OMERI05G08890, OMERI05G08900, OMERI05G08920, OMERI05G09010,
OMERI05G09030, OMERI05G09110, OMERI05G09150, OMERI05G09170, OMERI05G09200, OMERI05G09220, OMERI05G09240, OMERI05G09260, OMERI05G09290, OMERI05G09300, OMERI05G09340, OMERI05G09350, OMERI05G09380, OMERI05G09390, OMERI05G09410, OMERI05G09440, OMERI05G09470, OMERI05G09480, OMERI05G09530, OMERI05G09590, OMERI05G09640, OMERI05G09730, OMERI05G09840, OMERI05G09850, OMERI05G09860,
OMERI05G09870, OMERI05G09890, OMERI05G09920, OMERI05G09940, OMERI05G10000, OMERI05G10020, OMERI05G10050, OMERI05G10090, OMERI05G10100, OMERI05G10150, OMERI05G10230, OMERI05G10240, OMERI05G10250, OMERI05G10290, OMERI05G10330, OMERI05G10340, OMERI05G10370, OMERI05G10420, OMERI05G10450, OMERI05G10470, OMERI05G10530, OMERI05G10550, OMERI05G10580, OMERI05G10590, OMERI05G10610,
OMERI05G10630, OMERI05G10640, OMERI05G10660, OMERI05G10710, OMERI05G10760, OMERI05G10820, OMERI05G10830, OMERI05G10870, OMERI05G10920, OMERI05G10940, OMERI05G10970, OMERI05G11000, OMERI05G11010, OMERI05G11060, OMERI05G11070, OMERI05G11080, OMERI05G11120, OMERI05G11170, OMERI05G11210, OMERI05G11220, OMERI05G11240, OMERI05G11250, OMERI05G11270, OMERI05G11330, OMERI05G11350,
OMERI05G11360, OMERI05G11380, OMERI05G11400, OMERI05G11470, OMERI05G11480, OMERI05G11510, OMERI05G11520, OMERI05G11540, OMERI05G11570, OMERI05G11580, OMERI05G11600, OMERI05G11610, OMERI05G11620, OMERI05G11700, OMERI05G11720, OMERI05G11730, OMERI05G11740, OMERI05G11760, OMERI05G11800, OMERI05G11810, OMERI05G11820, OMERI05G11840, OMERI05G11940, OMERI05G11960, OMERI05G11980,
OMERI05G11990, OMERI05G12000, OMERI05G12020, OMERI05G12050, OMERI05G12070, OMERI05G12080, OMERI05G12100, OMERI05G12170, OMERI05G12200, OMERI05G12260, OMERI05G12280, OMERI05G12290, OMERI05G12300, OMERI05G12310, OMERI05G12360, OMERI05G12480, OMERI05G12500, OMERI05G12540, OMERI05G12560, OMERI05G12580, OMERI05G12590, OMERI05G12610, OMERI05G12640, OMERI05G12650, OMERI05G12660,
OMERI05G12690, OMERI05G12700, OMERI05G12710, OMERI05G12740, OMERI05G12750, OMERI05G12770, OMERI05G12810, OMERI05G12830, OMERI05G12850, OMERI05G12860, OMERI05G12870, OMERI05G12880, OMERI05G12970, OMERI05G12980, OMERI05G13030, OMERI05G13050, OMERI05G13110, OMERI05G13120, OMERI05G13150, OMERI05G13160, OMERI05G13180, OMERI05G13210, OMERI05G13220, OMERI05G13280, OMERI05G13320,
OMERI05G13380, OMERI05G13400, OMERI05G13410, OMERI05G13440, OMERI05G13490, OMERI05G13500, OMERI05G13510, OMERI05G13530, OMERI05G13550, OMERI05G13580, OMERI05G13600, OMERI05G13660, OMERI05G13690, OMERI05G13700, OMERI05G13710, OMERI05G13720, OMERI05G13750, OMERI05G13760, OMERI05G13840, OMERI05G13850, OMERI05G13860, OMERI05G13870, OMERI05G13880, OMERI05G13890, OMERI05G13900,
OMERI05G13910, OMERI05G13970, OMERI05G14020, OMERI05G14030, OMERI05G14040, OMERI05G14060, OMERI05G14130, OMERI05G14160, OMERI05G14180, OMERI05G14210, OMERI05G14250, OMERI05G14290, OMERI05G14340, OMERI05G14430, OMERI05G14490, OMERI05G14500, OMERI05G14530, OMERI05G14550, OMERI05G14580, OMERI05G14640, OMERI05G14660, OMERI05G14670, OMERI05G14690, OMERI05G14700, OMERI05G14710,
OMERI05G14730, OMERI05G14750, OMERI05G14830, OMERI05G14850, OMERI05G14870, OMERI05G14880, OMERI05G14890, OMERI05G14900, OMERI05G14930, OMERI05G14970, OMERI05G15010, OMERI05G15030, OMERI05G15060, OMERI05G15070, OMERI05G15130, OMERI05G15150, OMERI05G15170, OMERI05G15190, OMERI05G15240, OMERI05G15320, OMERI05G15340, OMERI05G15390, OMERI05G15430, OMERI05G15450, OMERI05G15460,
OMERI05G15470, OMERI05G15480, OMERI05G15500, OMERI05G15510, OMERI05G15520, OMERI05G15550, OMERI05G15600, OMERI05G15610, OMERI05G15620, OMERI05G15650, OMERI05G15680, OMERI05G15690, OMERI05G15720, OMERI05G15730, OMERI05G15750, OMERI05G15820, OMERI05G15840, OMERI05G15870, OMERI05G15950, OMERI05G15960, OMERI05G15970, OMERI05G16000, OMERI05G16050, OMERI05G16090, OMERI05G16130,
OMERI05G16160, OMERI05G16190, OMERI05G16200, OMERI05G16240, OMERI05G16270, OMERI05G16290, OMERI05G16320, OMERI05G16330, OMERI05G16340, OMERI05G16370, OMERI05G16420, OMERI05G16430, OMERI05G16440, OMERI05G16450, OMERI05G16500, OMERI05G16510, OMERI05G16520, OMERI05G16530, OMERI05G16560, OMERI05G16620, OMERI05G16630, OMERI05G16660, OMERI05G16740, OMERI05G16750, OMERI05G16780,
OMERI05G16830, OMERI05G16850, OMERI05G16860, OMERI05G16880, OMERI05G16910, OMERI05G16930, OMERI05G16950, OMERI05G16960, OMERI05G16970, OMERI05G16990, OMERI05G17040, OMERI05G17050, OMERI05G17080, OMERI05G17090, OMERI05G17100, OMERI05G17110, OMERI05G17160, OMERI05G17170, OMERI05G17190, OMERI05G17220, OMERI05G17270, OMERI05G17310, OMERI05G17330, OMERI05G17340, OMERI05G17360,
OMERI05G17390, OMERI05G17410, OMERI05G17420, OMERI05G17440, OMERI05G17450, OMERI05G17490, OMERI05G17520, OMERI05G17660, OMERI05G17710, OMERI05G17720, OMERI05G17740, OMERI05G17770, OMERI05G17790, OMERI05G17800, OMERI05G17820, OMERI05G17850, OMERI05G17950, OMERI05G17960, OMERI05G18000, OMERI05G18010, OMERI05G18030, OMERI05G18050, OMERI05G18090, OMERI05G18120, OMERI05G18130,
OMERI05G18170, OMERI05G18180, OMERI05G18210, OMERI05G18220, OMERI05G18280, OMERI05G18360, OMERI05G18520, OMERI05G18530, OMERI05G18630, OMERI05G18640, OMERI05G18650, OMERI05G18660, OMERI05G18670, OMERI05G18700, OMERI05G18710, OMERI05G18720, OMERI05G18730, OMERI05G18790, OMERI05G18810, OMERI05G18820, OMERI05G18900, OMERI05G18950, OMERI05G18960, OMERI05G18970, OMERI05G19030,
OMERI05G19080, OMERI05G19110, OMERI05G19130, OMERI05G19140, OMERI05G19150, OMERI05G19160, OMERI05G19170, OMERI05G19190, OMERI05G19210, OMERI05G19230, OMERI05G19260, OMERI05G19290, OMERI05G19300, OMERI05G19310, OMERI05G19340, OMERI05G19410, OMERI05G19430, OMERI05G19460, OMERI05G19470, OMERI05G19490, OMERI05G19500, OMERI05G19510, OMERI05G19540, OMERI05G19560, OMERI05G19650,
OMERI05G19670, OMERI05G19690, OMERI05G19700, OMERI05G19710, OMERI05G19830, OMERI05G19850, OMERI05G19860, OMERI05G19970, OMERI05G19990, OMERI05G20010, OMERI05G20040, OMERI05G20050, OMERI05G20060, OMERI05G20140, OMERI05G20150, OMERI05G20160, OMERI05G20170, OMERI05G20190, OMERI05G20200, OMERI05G20210, OMERI05G20240, OMERI05G20250, OMERI05G20270, OMERI05G20280, OMERI05G20310,
OMERI05G20340, OMERI05G20360, OMERI05G20420, OMERI05G20440, OMERI05G20460, OMERI05G20470, OMERI05G20480, OMERI05G20510, OMERI05G20540, OMERI05G20550, OMERI05G20560, OMERI05G20620, OMERI05G20680, OMERI05G20690, OMERI05G20710, OMERI05G20860, OMERI05G20870, OMERI05G20940, OMERI05G20950, OMERI05G20960, OMERI05G20990, OMERI05G21060, OMERI05G21080, OMERI05G21100, OMERI05G21200,
OMERI05G21210, OMERI05G21230, OMERI05G21240, OMERI05G21250, OMERI05G21300, OMERI05G21320, OMERI05G21330, OMERI05G21340, OMERI05G21350, OMERI05G21370, OMERI05G21380, OMERI05G21390, OMERI05G21400, OMERI05G21430, OMERI05G21460, OMERI05G21490, OMERI05G21530, OMERI05G21560, OMERI05G21610, OMERI05G21620, OMERI05G21680, OMERI05G21740, OMERI05G21750, OMERI05G21780, OMERI05G21800,
OMERI05G21940, OMERI05G21960, OMERI05G21970, OMERI05G21980, OMERI05G21990, OMERI05G22010, OMERI05G22020, OMERI05G22090, OMERI05G22100, OMERI05G22110, OMERI05G22150, OMERI05G22170, OMERI05G22180, OMERI05G22200, OMERI05G22240, OMERI05G22250, OMERI05G22270, OMERI05G22280, OMERI05G22290, OMERI05G22300, OMERI05G22340, OMERI05G22360, OMERI05G22370, OMERI05G22420, OMERI05G22450,
OMERI05G22540, OMERI05G22580, OMERI05G22590, OMERI05G22600, OMERI05G22610, OMERI05G22630, OMERI05G22640, OMERI05G22670, OMERI05G22680, OMERI05G22690, OMERI05G22730, OMERI05G22770, OMERI05G22780, OMERI05G22800, OMERI05G22810, OMERI05G22850, OMERI05G22890, OMERI05G22910, OMERI05G22940, OMERI05G22950, OMERI05G23000, OMERI05G23010, OMERI05G23030, OMERI05G23070, OMERI05G23080,
OMERI05G23110, OMERI05G23120, OMERI05G23140, OMERI05G23150, OMERI05G23230, OMERI05G23290, OMERI05G23360, OMERI05G23370, OMERI05G23410, OMERI05G23430, OMERI05G23490, OMERI05G23500, OMERI05G23510, OMERI05G23540, OMERI05G23560, OMERI05G23650, OMERI05G23680, OMERI05G23730, OMERI05G23770, OMERI05G23800, OMERI05G23880, OMERI05G24010, OMERI05G24030, OMERI05G24050, OMERI05G24060,
OMERI05G24070, OMERI05G24100, OMERI05G24110, OMERI05G24120, OMERI06G00010, OMERI06G00020, OMERI06G00040, OMERI06G00150, OMERI06G00210, OMERI06G00260, OMERI06G00280, OMERI06G00370, OMERI06G00480, OMERI06G00520, OMERI06G00600, OMERI06G00830, OMERI06G00850, OMERI06G00870, OMERI06G00950, OMERI06G00970, OMERI06G00980, OMERI06G01020, OMERI06G01050, OMERI06G01110, OMERI06G01120,
OMERI06G01140, OMERI06G01150, OMERI06G01170, OMERI06G01200, OMERI06G01250, OMERI06G01300, OMERI06G01320, OMERI06G01330, OMERI06G01360, OMERI06G01380, OMERI06G01420, OMERI06G01530, OMERI06G01540, OMERI06G01590, OMERI06G01610, OMERI06G01630, OMERI06G01640, OMERI06G01670, OMERI06G01700, OMERI06G01710, OMERI06G01800, OMERI06G01830, OMERI06G01860, OMERI06G01900, OMERI06G01940,
OMERI06G01950, OMERI06G01980, OMERI06G02050, OMERI06G02080, OMERI06G02160, OMERI06G02170, OMERI06G02180, OMERI06G02220, OMERI06G02270, OMERI06G02300, OMERI06G02310, OMERI06G02330, OMERI06G02380, OMERI06G02400, OMERI06G02410, OMERI06G02420, OMERI06G02440, OMERI06G02470, OMERI06G02480, OMERI06G02500, OMERI06G02510, OMERI06G02520, OMERI06G02540, OMERI06G02570, OMERI06G02580,
OMERI06G02600, OMERI06G02610, OMERI06G02620, OMERI06G02640, OMERI06G02700, OMERI06G02750, OMERI06G02760, OMERI06G02770, OMERI06G02850, OMERI06G02900, OMERI06G02910, OMERI06G02920, OMERI06G02930, OMERI06G02970, OMERI06G02990, OMERI06G03010, OMERI06G03070, OMERI06G03080, OMERI06G03090, OMERI06G03100, OMERI06G03110, OMERI06G03140, OMERI06G03200, OMERI06G03240, OMERI06G03250,
OMERI06G03280, OMERI06G03320, OMERI06G03350, OMERI06G03440, OMERI06G03480, OMERI06G03570, OMERI06G03590, OMERI06G03630, OMERI06G03650, OMERI06G03660, OMERI06G03680, OMERI06G03760, OMERI06G03770, OMERI06G03780, OMERI06G03820, OMERI06G03840, OMERI06G03850, OMERI06G03870, OMERI06G03880, OMERI06G03940, OMERI06G03960, OMERI06G04020, OMERI06G04050, OMERI06G04070, OMERI06G04080,
OMERI06G04110, OMERI06G04130, OMERI06G04150, OMERI06G04170, OMERI06G04180, OMERI06G04200, OMERI06G04210, OMERI06G04240, OMERI06G04260, OMERI06G04280, OMERI06G04300, OMERI06G04320, OMERI06G04330, OMERI06G04360, OMERI06G04400, OMERI06G04410, OMERI06G04440, OMERI06G04490, OMERI06G04500, OMERI06G04550, OMERI06G04560, OMERI06G04570, OMERI06G04590, OMERI06G04600, OMERI06G04660,
OMERI06G04670, OMERI06G04680, OMERI06G04710, OMERI06G04750, OMERI06G04760, OMERI06G04810, OMERI06G04830, OMERI06G04860, OMERI06G04870, OMERI06G04890, OMERI06G04900, OMERI06G04970, OMERI06G04980, OMERI06G05030, OMERI06G05040, OMERI06G05050, OMERI06G05080, OMERI06G05090, OMERI06G05120, OMERI06G05130, OMERI06G05140, OMERI06G05150, OMERI06G05160, OMERI06G05170, OMERI06G05180,
OMERI06G05190, OMERI06G05210, OMERI06G05250, OMERI06G05310, OMERI06G05360, OMERI06G05440, OMERI06G05540, OMERI06G05550, OMERI06G05570, OMERI06G05580, OMERI06G05590, OMERI06G05600, OMERI06G05640, OMERI06G05650, OMERI06G05700, OMERI06G05740, OMERI06G05760, OMERI06G05770, OMERI06G05780, OMERI06G05800, OMERI06G05810, OMERI06G05820, OMERI06G05850, OMERI06G05870, OMERI06G05880,
OMERI06G05900, OMERI06G05960, OMERI06G05970, OMERI06G06000, OMERI06G06050, OMERI06G06070, OMERI06G06080, OMERI06G06090, OMERI06G06140, OMERI06G06160, OMERI06G06240, OMERI06G06300, OMERI06G06310, OMERI06G06410, OMERI06G06440, OMERI06G06460, OMERI06G06500, OMERI06G06530, OMERI06G06560, OMERI06G06570, OMERI06G06600, OMERI06G06610, OMERI06G06660, OMERI06G06670, OMERI06G06720,
OMERI06G06730, OMERI06G06780, OMERI06G06800, OMERI06G06810, OMERI06G06820, OMERI06G06830, OMERI06G06890, OMERI06G06900, OMERI06G06920, OMERI06G06940, OMERI06G06970, OMERI06G07010, OMERI06G07050, OMERI06G07070, OMERI06G07120, OMERI06G07200, OMERI06G07250, OMERI06G07260, OMERI06G07280, OMERI06G07300, OMERI06G07320, OMERI06G07360, OMERI06G07380, OMERI06G07430, OMERI06G07440,
OMERI06G07500, OMERI06G07520, OMERI06G07560, OMERI06G07570, OMERI06G07600, OMERI06G07610, OMERI06G07710, OMERI06G07720, OMERI06G07730, OMERI06G07740, OMERI06G07750, OMERI06G07780, OMERI06G07790, OMERI06G07810, OMERI06G07840, OMERI06G07850, OMERI06G07860, OMERI06G07890, OMERI06G07920, OMERI06G07930, OMERI06G07950, OMERI06G07960, OMERI06G08000, OMERI06G08060, OMERI06G08070,
OMERI06G08090, OMERI06G08100, OMERI06G08130, OMERI06G08140, OMERI06G08150, OMERI06G08160, OMERI06G08230, OMERI06G08250, OMERI06G08270, OMERI06G08280, OMERI06G08290, OMERI06G08300, OMERI06G08310, OMERI06G08340, OMERI06G08400, OMERI06G08410, OMERI06G08430, OMERI06G08440, OMERI06G08450, OMERI06G08460, OMERI06G08490, OMERI06G08590, OMERI06G08650, OMERI06G08660, OMERI06G08690,
OMERI06G08700, OMERI06G08720, OMERI06G08780, OMERI06G08880, OMERI06G08900, OMERI06G09010, OMERI06G09020, OMERI06G09090, OMERI06G09150, OMERI06G09220, OMERI06G09340, OMERI06G09350, OMERI06G09370, OMERI06G09380, OMERI06G09410, OMERI06G09430, OMERI06G09480, OMERI06G09520, OMERI06G09560, OMERI06G09570, OMERI06G09580, OMERI06G09590, OMERI06G09610, OMERI06G09670, OMERI06G09680,
OMERI06G09720, OMERI06G09770, OMERI06G09840, OMERI06G09880, OMERI06G09920, OMERI06G10020, OMERI06G10080, OMERI06G10090, OMERI06G10190, OMERI06G10210, OMERI06G10220, OMERI06G10240, OMERI06G10270, OMERI06G10280, OMERI06G10300, OMERI06G10310, OMERI06G10320, OMERI06G10330, OMERI06G10340, OMERI06G10400, OMERI06G10430, OMERI06G10440, OMERI06G10460, OMERI06G10490, OMERI06G10520,
OMERI06G10580, OMERI06G10600, OMERI06G10700, OMERI06G10760, OMERI06G10780, OMERI06G10800, OMERI06G10830, OMERI06G10840, OMERI06G10860, OMERI06G10870, OMERI06G10910, OMERI06G10950, OMERI06G10970, OMERI06G10980, OMERI06G11010, OMERI06G11020, OMERI06G11030, OMERI06G11060, OMERI06G11140, OMERI06G11160, OMERI06G11190, OMERI06G11280, OMERI06G11310, OMERI06G11320, OMERI06G11330,
OMERI06G11340, OMERI06G11360, OMERI06G11370, OMERI06G11430, OMERI06G11530, OMERI06G11540, OMERI06G11630, OMERI06G11720, OMERI06G11730, OMERI06G11750, OMERI06G11760, OMERI06G11780, OMERI06G11830, OMERI06G11840, OMERI06G11850, OMERI06G11860, OMERI06G11880, OMERI06G11890, OMERI06G11900, OMERI06G11920, OMERI06G11940, OMERI06G11960, OMERI06G11970, OMERI06G11980, OMERI06G12050,
OMERI06G12060, OMERI06G12080, OMERI06G12090, OMERI06G12240, OMERI06G12260, OMERI06G12310, OMERI06G12370, OMERI06G12410, OMERI06G12460, OMERI06G12510, OMERI06G12520, OMERI06G12530, OMERI06G12540, OMERI06G12570, OMERI06G12600, OMERI06G12680, OMERI06G12700, OMERI06G12710, OMERI06G12720, OMERI06G12730, OMERI06G12750, OMERI06G12760, OMERI06G12770, OMERI06G12810, OMERI06G12830,
OMERI06G12840, OMERI06G12870, OMERI06G12900, OMERI06G12910, OMERI06G12920, OMERI06G12930, OMERI06G12950, OMERI06G12960, OMERI06G12980, OMERI06G13010, OMERI06G13020, OMERI06G13130, OMERI06G13150, OMERI06G13200, OMERI06G13250, OMERI06G13260, OMERI06G13330, OMERI06G13340, OMERI06G13370, OMERI06G13430, OMERI06G13470, OMERI06G13490, OMERI06G13510, OMERI06G13530, OMERI06G13600,
OMERI06G13610, OMERI06G13640, OMERI06G13710, OMERI06G13730, OMERI06G13750, OMERI06G13770, OMERI06G13800, OMERI06G13810, OMERI06G13860, OMERI06G13900, OMERI06G13980, OMERI06G14040, OMERI06G14050, OMERI06G14060, OMERI06G14200, OMERI06G14210, OMERI06G14230, OMERI06G14260, OMERI06G14310, OMERI06G14320, OMERI06G14350, OMERI06G14470, OMERI06G14480, OMERI06G14540, OMERI06G14570,
OMERI06G14690, OMERI06G14710, OMERI06G14750, OMERI06G14760, OMERI06G14780, OMERI06G14810, OMERI06G14820, OMERI06G14880, OMERI06G14910, OMERI06G14920, OMERI06G14970, OMERI06G15010, OMERI06G15020, OMERI06G15060, OMERI06G15080, OMERI06G15120, OMERI06G15130, OMERI06G15140, OMERI06G15250, OMERI06G15280, OMERI06G15290, OMERI06G15310, OMERI06G15330, OMERI06G15430, OMERI06G15460,
OMERI06G15480, OMERI06G15500, OMERI06G15520, OMERI06G15550, OMERI06G15590, OMERI06G15630, OMERI06G15640, OMERI06G15700, OMERI06G15710, OMERI06G15760, OMERI06G15770, OMERI06G15810, OMERI06G15840, OMERI06G15890, OMERI06G15910, OMERI06G15970, OMERI06G15980, OMERI06G16000, OMERI06G16090, OMERI06G16100, OMERI06G16110, OMERI06G16130, OMERI06G16170, OMERI06G16180, OMERI06G16270,
OMERI06G16280, OMERI06G16370, OMERI06G16380, OMERI06G16450, OMERI06G16470, OMERI06G16580, OMERI06G16640, OMERI06G16720, OMERI06G16740, OMERI06G16780, OMERI06G16840, OMERI06G16870, OMERI06G16900, OMERI06G16920, OMERI06G16950, OMERI06G16960, OMERI06G16980, OMERI06G17020, OMERI06G17070, OMERI06G17080, OMERI06G17130, OMERI06G17180, OMERI06G17190, OMERI06G17210, OMERI06G17260
